MapMan bin: Phytohormone action > cytokinin > transport > cytokinin transporter (ABCG14)
Species: Capsicum annuum
Database: MapMan bin assignment (PLAZA 5.0)
Identifier: 11.4.4.1
Parent bin: Phytohormone action > cytokinin > transport

Genes assigned to this bin (2):
- CAN.G884.11
- CAN.G930.10
